# cell wall > precursor synthesis > phosphomannomutase

Organism: Eucalyptus grandis
Source: MapMan bin assignment (MapMan 3, Phytozome 201)

Genes assigned to this bin (2):
- EUGRSUZ_E00184
- LOC104443469 (phosphomannomutase)

Identifier: 10.1.21
Parent bin: cell wall > precursor synthesis
